Pathway: Mannose type O-glycan biosynthesis - Streptomyces phaeoluteigriseus
KEGG pathway sphw00515
Organism: Streptomyces phaeoluteigriseus (Prokaryotes > Bacteria > Actinomycetota > Streptomyces)
Projected from a reference pathway through KEGG orthologs, so not all of it need apply to this organism.
Class: Metabolism > Glycan biosynthesis and metabolism

## Reactions
Dolichyl phosphate D-mannose + [Protein]-L-serine => (Man)1 (Ser/Thr)1. Dolichyl phosphate D-mannose + [Protein]-L-serine <=> Dolichyl phosphate + G13027 (R07620, EC 2.4.1.109). Catalysed by dolichyl-phosphate-mannose-protein mannosyltransferase: NFX46_36645.
